Alpha-ribazole biosynthesis in Nitrospira japonica

Class: Nucleoside biosynthesis. Proteins placed by automatic annotation (unreviewed entries).

Sub-pathway: alpha-ribazole from 5,6-dimethylbenzimidazole
Step 1 of 2: nicotinate-nucleotide--dimethylbenzimidazole phosphoribosyltransferase (EC 2.4.2.21). Genes: cobT (NSJP_3534, A0A1W1I9W2)
  5,6-dimethylbenzimidazole + nicotinate beta-D-ribonucleotide = alpha-ribazole 5'-phosphate + nicotinate + H(+) [RHEA:11196]
